# Amino acid metabolism > biosynthesis > shikimate family > phenylalanine and tyrosine > chorismate mutase

Organism: Carpinus fangiana
Source: MapMan bin assignment (PLAZA 5.0)

Genes assigned to this bin (4):
- Cfa007613
- Cfa008914
- Cfa013061
- Cfa009499

Identifier: 4.1.5.2.1
Parent bin: Amino acid metabolism > biosynthesis > shikimate family > phenylalanine and tyrosine
